MapMan bin: Nucleotide metabolism > purines > ribonucleotide (RN) anabolism > aminoimidazole RN carboxylase
Species: Zostera marina
Database: MapMan bin assignment (PLAZA 5.0)
Identifier: 6.1.1.6
Parent bin: Nucleotide metabolism > purines > ribonucleotide (RN) anabolism

Genes assigned to this bin (2):
- Zosma03g05960
- Zosma06g30060
